L-threonine biosynthesis in Adhaeribacter swui

Class: Amino-acid biosynthesis. Proteins placed by automatic annotation (unreviewed entries).

Sub-pathway: L-threonine from L-aspartate
Step 1 of 5: aspartate kinase (EC 2.7.2.4). Genes: HUW51_20095 (A0A7G7GCM7), HUW51_23970 (A0A7G7GEN1)
  L-aspartate + ATP = 4-phospho-L-aspartate + ADP [RHEA:23776]
Step 1 of 5: aspartate kinase (EC 2.7.2.4); homoserine dehydrogenase (EC 1.1.1.3). Genes: thrA (HUW51_07100, A0A7G7G5R9)
  L-aspartate + ATP = 4-phospho-L-aspartate + ADP [RHEA:23776]
  L-homoserine + NAD(+) = L-aspartate 4-semialdehyde + NADH + H(+) [RHEA:15757]
  L-homoserine + NADP(+) = L-aspartate 4-semialdehyde + NADPH + H(+) [RHEA:15761]
Step 2 of 5: aspartate-semialdehyde dehydrogenase (EC 1.2.1.11). Genes: asd (HUW51_02735, A0A7G7G3F8)
  L-aspartate 4-semialdehyde + phosphate + NADP(+) = 4-phospho-L-aspartate + NADPH + H(+) [RHEA:24284]
Step 3 of 5: homoserine dehydrogenase (EC 1.1.1.3). Genes: HUW51_09500 (A0A7G7G722)
  L-homoserine + NADP(+) = L-aspartate 4-semialdehyde + NADPH + H(+) [RHEA:15761]
Step 4 of 5: homoserine kinase (EC 2.7.1.39). Genes: thrB (HUW51_07105, A0A7G7G5S0)
  L-homoserine + ATP = O-phospho-L-homoserine + ADP + H(+) [RHEA:13985]
Step 5 of 5: threonine synthase (EC 4.2.3.1). Genes: thrC (HUW51_07110, A0A7G7G5S1)
  O-phospho-L-homoserine + H2O = L-threonine + phosphate [RHEA:10840]
